Gluconeogenesis in Winogradskyella arenosi

Class: Carbohydrate biosynthesis. Proteins placed by automatic annotation (unreviewed entries).

Member: glucose-6-phosphate isomerase (EC 5.3.1.9). Genes: pgi (DFQ08_101611, A0A368ZPE8)
  alpha-D-glucose 6-phosphate = beta-D-fructose 6-phosphate [RHEA:11816]
Member: triose-phosphate isomerase (EC 5.3.1.1). Genes: tpiA (DFQ08_10264, A0A368ZK85)
  D-glyceraldehyde 3-phosphate = dihydroxyacetone phosphate [RHEA:18585]
Member: phosphoenolpyruvate carboxykinase (ATP) (EC 4.1.1.49). Genes: pckA (DFQ08_10374, A0A368ZDH9), pckA (DFQ08_101674, A0A368ZLW8)
  oxaloacetate + ATP = phosphoenolpyruvate + ADP + CO2 [RHEA:18617]
